EMBL GEMs Rheinheimera salexigens KH87: Lipids
Organism: Rheinheimera salexigens KH87
4 reactions and 2 genes.
The model file names no subsystems; reactions are grouped by the subsystem or pathway that their identifiers have in BiGG, VMH, KEGG or MetaCyc, so a group may be only a fragment of its pathway.

1. Acetyl CoA C acyltransferase  decanoyl CoA, EC 2.3.1.16
   Acetyl-CoA + Decanoyl CoA <=> 3-Oxododecanoyl-CoA + CoA  (cytosol)

2. Acetyl CoA C acyltransferase  dodecanoyl CoA
   Acetyl-CoA + Dodecanoyl CoA n C120CoA <=> 3-Oxotetradecanoyl-CoA + CoA  (cytosol)

3. Acyl CoA dehydrogenase  decanoyl CoA, EC 1.1.1, 1.3.99.3
   NAD+ + Decanoyl CoA <=> Trans-Dec-2-enoyl-CoA + H+ + NADH  (cytosol)
   Genes: WP_070049707.1 or WP_070049780.1

4. Acyl CoA dehydrogenase  dodecanoyl CoA
   NAD+ + Dodecanoyl CoA n C120CoA <=> H+ + NADH + Trans Dodec 2 enoyl CoA  (cytosol)
   Genes: WP_070049707.1 or WP_070049780.1

Genes: WP_070049707.1, WP_070049780.1